Organism: Acer truncatum
Source: MapMan bin assignment (PLAZA 5.0)

Genes assigned to this bin (1):
- Atru.chr3.2831

MapMan bin: Protein homeostasis > ubiquitin-proteasome system > ubiquitin-fold protein deconjugation > RUB deconjugation > COP9 signalosome complex > component CSN2
Identifier: 19.2.3.3.1.2
Parent bin: Protein homeostasis > ubiquitin-proteasome system > ubiquitin-fold protein deconjugation > RUB deconjugation > COP9 signalosome complex
